Target: Itga8
Organism: Rattus norvegicus (translated from human by orthology)
Identifier: F7F1E3

Regulation collected from pathway and interaction resources:
Fn1 activates Itga8 [CellTalkDB, EMBRACE, Fantom5, HPMR, HPRD, Ramilowski2015, STRING, Wang, connectomeDB2020, iTALK; PMID 7626807, 7559467, 756]
Csk (Tyrosine-protein kinase CSK) activates Itga8 [Adhesome; PMID 10592173]
Npnt activates Itga8 [CellTalkDB, EMBRACE, Fantom5, HPMR, HPRD, Ramilowski2015, STRING, Wang, connectomeDB2020, iTALK; PMID 11470831]
Vtn activates Itga8 [CellTalkDB, EMBRACE, Fantom5, HPRD, Ramilowski2015, STRING, Wang, connectomeDB2020, iTALK; PMID 7559467]
Signalling regulators without a cited paper, each activates Itga8: A0A8I6G4F0, A6I359, A6ID49, A6JH29, A6JKB7, A6K5S7, A6KIE5, A6KMB1, Chad, Col11a1, Col1a1, Col1a2, Col2a1, Col3a1, Col4a1, Col4a2, Col4a4, Col4a6, Col5a1, Col5a2, Col5a3, Col6a2, Col6a3, Col6a6, Comp, Lama1, Lama2, Lamb1, Lamc1, Lamc2, Lamc3, Reln, Spp1, Thbs1, Thbs2, Thbs4, Tnn, Vwf [Wang]; Tnc [CellTalkDB, EMBRACE, Fantom5, STRING, Wang, iTALK]
Signalling regulators without a cited paper, each inhibits Itga8: Cbl [Wang]
A6JIQ4 induces transcription of Itga8 [ExTRI, NTNU.Curated; PMID 23142384]
Myocd induces transcription of Itga8 [NTNU.Curated; PMID 23142384]
Binding partners, no direction known: Itgb1 [Adhesome, BioGRID, HPRD, Wang; PMID 11668187, 7559467, 7768999]